GDP-L-fucose biosynthesis via de novo pathway in Chitinophaga niabensis

Class: Nucleotide-sugar biosynthesis. Proteins placed by automatic annotation (unreviewed entries).

Sub-pathway: GDP-L-fucose from GDP-alpha-D-mannose
Step 2 of 2: GDP-L-fucose synthase (EC 1.1.1.271). Genes: fcl (SAMN04488055_2001, A0A1N6F3Z0), fcl (SAMN04488055_4639, A0A1N6JY75)
  GDP-beta-L-fucose + NADP(+) = GDP-4-dehydro-alpha-D-rhamnose + NADPH + H(+) [RHEA:18885]
